Organism: Lactuca sativa
Source: LettuceCyc enzyme list, placed on PMN pathways by enzyme name (computationally predicted pathway/genome database)

Reactions in order:
1. H+ + pyruvate => acetaldehyde + CO2 (EC 4.1.1.1)
   enzyme: pyruvate decarboxylase, encoded by LSAT_1_V5_GN_2_52260, LSAT_1_V5_GN_2_52280, LSAT_1_V5_GN_4_50141, LSAT_1_V5_GN_9_34941, LSAT_1_V5_GN_4_50121

Genes (5): LSAT_1_V5_GN_2_52260, LSAT_1_V5_GN_2_52280, LSAT_1_V5_GN_4_50141, LSAT_1_V5_GN_9_34941, LSAT_1_V5_GN_4_50121

This is the pathway acetaldehyde biosynthesis II

Identifier: PWY-6330
Synonyms: PDH-bypass; ligt-dark transition acetaldehyde biosynthesis
Pathway class: Acetaldehyde Biosynthesis; Phytoalexin Biosynthesis
Expected taxonomic range: Viridiplantae
Expected taxonomic range: Viridiplantae
References: PMID 19698964, 16666209, 16665586, 19538397

Summary (from the reference record of this pathway):
Acetaldehyde is one of the products that are released by plants into the atmosphere. This compound is reactive and of immense interest to atmospheric chemists, who are not able to account for large amounts of biogenic acetaldehyde [PMID 19538397]. Two models that explain the biosynthesis of acetaldehyde have been proposed. According to the model depicted here, which is related to light-dark transition, acetaldehyde is produced as a correction for imbalance in the cytosolic and mitochondrial pyruvate concentrations. This pathway premises on the hypothesis that the acetaldehyde is synthesized in the leaf itself by the action of tissue localized pyruvate decarboxylase, which is usually present in the leaf veins and petioles [PMID 19698964]. This pathway is similar to the (pyruvate dehydrogenase) PDH-bypass pathway for acetaldehyde that has been studied in the context of pollen development.
